Oxidative phosphorylation - Candidatus Campbellbacteria bacterium GW2011_OD1_34_28
KEGG pathway cgw00190
Organism: Candidatus Campbellbacteria bacterium GW2011_OD1_34_28 (Prokaryotes > Bacteria > Bacteria incertae sedis > Bacteria candidate phyla)
Derived from the reference map by orthology, which does not show that the pathway is active here.
Only part of this genome's gene assignments is listed here.
Class: Metabolism > Energy metabolism

Genes
  UR58_C0001G0165: manganese-dependent inorganic pyrophosphatase, manganese-dependent inorganic pyrophosphatase [K15986; EC 3.6.1.1]
